Organism: Telmatocola sphagniphila. Proteins placed by automatic annotation (unreviewed entries).

Other members. Genes: KIH39_09300 (A0A8E6BBG0)

Pathway: GDP-alpha-D-mannose biosynthesis (nucleotide-sugar biosynthesis) in Telmatocola sphagniphila.
